One subsystem of EMBL GEMs Legionella clemsonensis CDC D5610, a genome-scale metabolic model of Legionella clemsonensis CDC D5610: 3 reactions and 2 genes.
The model file names no subsystems; reactions are grouped by the subsystem or pathway that their identifiers have in BiGG, VMH, KEGG or MetaCyc, so a group may be only a fragment of its pathway.

- Acetyl-CoA + H2O + 2,3,4,5-Tetrahydrodipicolinate -> Coenzyme A + N-Acetyl-L-2-amino-6-oxopimelate in the cytosol. L-2,3,4,5-tetrahydrodipicolinate N2-acetyltransferase (EC 2.3.1.89), encoded by WP_094091298.1.
- L-Glutamate + N-Acetyl-L-2-amino-6-oxopimelate <-> 2-Oxoglutarate + N6-Acetyl-LL-2,6-diaminoheptanedioate in the cytosol. E N-acetyl-L,L-diaminopimelate aminotransferase (EC 2.6.1.-), encoded by WP_094089823.1.
- H2O + N6-Acetyl-LL-2,6-diaminoheptanedioate <-> LL-2,6-Diaminoheptanedioate + Acetate in the cytosol. N-acetyl-L,L-diaminopimelate deacetylase (EC 3.5.1.47), no gene assigned.

Subsystem: Lysine biosynthesis